# Non-homologous end-joining - Microbacterium phoenicis
KEGG pathway mphb03450
Organism: Microbacterium phoenicis (Prokaryotes > Bacteria > Actinomycetota > Microbacterium)
Genes are placed on KEGG's reference pathway by orthology. The organism may not use every step.
Only part of this genome's gene assignments is listed here.
Class: Genetic Information Processing > Replication and repair

## Genes
  ligD (ABCU91_14610): bifunctional non-homologous end joining protein LigD [K01971; EC 6.5.1.1]
